One subsystem of AGORA2 Vibrio cholerae A1552, a genome-scale metabolic model of Vibrio cholerae A1552, version 2.01: 22 reactions and 23 genes.

- Flavin adenine dinucleotide reduced + Ubiquinone-8 <=> Flavin adenine dinucleotide oxidized + Ubiquinol-8 in the cytosol. succinate dehyrdogenase (EC 1.3.99.1), encoded by ((C1H56_RS09430 or C1H56_RS12215) and (C1H56_RS09425 or C1H56_RS12220)) or C1H56_RS09440 or C1H56_RS09435.
- 3-Carboxy-1-hydroxypropyl-ThPP + lipoamide <=> S-Succinyldihydrolipoamide + Thiamine diphosphate in the cytosol. 3-Carboxy-1-hydroxypropyl-ThPP:lipoamide (EC 1.2.4.2), encoded by C1H56_RS09420.
- 2-Oxoglutarate + proton + Thiamine diphosphate => 3-Carboxy-1-hydroxypropyl-ThPP + Carbon dioxide in the cytosol. 2-oxoglutarate dehydrogenase (EC 1.2.4.2), encoded by C1H56_RS09420.
- Citrate <=> Isocitrate in the cytosol. Aconitase (EC 4.2.1.3), no gene assigned.
- cis-Aconitate + Water <=> Isocitrate in the cytosol. aconitase (half-reaction B, Isocitrate hydro-lyase) (EC 4.2.1.3), encoded by C1H56_RS01875 or (unknown gene and C1H56_RS01875).
- Isocitrate + Nicotinamide adenine dinucleotide phosphate => 2-Oxoglutarate + Carbon dioxide + Nicotinamide adenine dinucleotide phosphate - reduced in the cytosol. Isocitrate Dehydrogenase (NADP) (EC 1.1.1.42), no gene assigned.
- Isocitrate => glyoxylate + Succinate in the cytosol. Isocitrate lyase (EC 4.1.3.1), encoded by C1H56_RS02520.
- Flavin adenine dinucleotide oxidized + Succinate <=> Flavin adenine dinucleotide reduced + Fumarate in the cytosol. succinate dehydrogenase (EC 1.3.5.2), encoded by C1H56_RS09440 or C1H56_RS09435 or ((C1H56_RS12215 or C1H56_RS09430) and unknown gene and (C1H56_RS12220 or C1H56_RS09425)) or C1H56_RS12230 or C1H56_RS12225.
- Fumarate + Menaquinol 8 => Menaquinone 8 + Succinate in the cytosol. fumarate reductase (EC 1.3.99.1), encoded by (C1H56_RS09430 or C1H56_RS12215) or (unknown gene and C1H56_RS12230 and unknown gene and C1H56_RS09440 and C1H56_RS09435 and C1H56_RS12225) or ((C1H56_RS09425 or C1H56_RS12220) and (C1H56_RS09430 or C1H56_RS12215)).
- Ubiquinone-8 + Succinate => Fumarate + Ubiquinol-8 in the cytosol. succinate dehydrogenase (irreversible) (EC 1.3.5.2), encoded by (C1H56_RS12215 or C1H56_RS09430) or (unknown gene and C1H56_RS09440 and C1H56_RS09435 and C1H56_RS12225 and C1H56_RS12230 and unknown gene) or ((C1H56_RS12220 or C1H56_RS09425) and (C1H56_RS09430 or C1H56_RS12215)).
- 2-Demethylmenaquinol 8 + Fumarate => 2-Demethylmenaquinone 8 + Succinate in the cytosol. fumarate reductase (EC 1.3.99.1), encoded by (C1H56_RS09430 or C1H56_RS12215) or (unknown gene and C1H56_RS09440 and C1H56_RS09435 and C1H56_RS12225 and unknown gene and C1H56_RS12230) or ((C1H56_RS12215 or C1H56_RS09430) and (C1H56_RS12220 or C1H56_RS09425)).
- ATP + Coenzyme A + Succinate <=> ADP + hydrogenphosphate + Succinyl-CoA in the cytosol. succinyl-CoA synthetase (ADP-forming) (EC 6.2.1.5), encoded by C1H56_RS09410 and C1H56_RS09405.
- dihydrolipoamide + Succinyl-CoA => S-Succinyldihydrolipoamide + Coenzyme A in the cytosol. succinyl-CoA:enzyme N6-(dihydrolipoyl)lysine S-succinyltransferase, irreversible, encoded by C1H56_RS09415.
- Fumarate + Ubiquinol-8 => Ubiquinone-8 + Succinate in the cytosol. fumarate reductase (EC 1.3.99.1), no gene assigned.
- Fumarate + Water <=> L-malate in the cytosol. Fumarase (EC 4.2.1.2), encoded by C1H56_RS05285 or C1H56_RS06885.
- L-malate + Nicotinamide adenine dinucleotide <=> proton + Nicotinamide adenine dinucleotide - reduced + Oxaloacetate in the cytosol. Malate Dehydrogenase (EC 1.1.1.299, 1.1.1.37), encoded by C1H56_RS00970.
- Acetyl-CoA + Water + Oxaloacetate => Citrate + Coenzyme A + proton in the cytosol. citrate synthase (EC 2.3.3.1, 2.3.3.16, 2.3.3.3), no gene assigned.
- Citrate <=> cis-Aconitate + Water in the cytosol. aconitase (half-reaction A, Citrate hydro-lyase) (EC 4.2.1.3), encoded by C1H56_RS01875 or (unknown gene and C1H56_RS01875).
- Citrate => Acetate + Oxaloacetate in the cytosol. Citrate Lyase (EC 4.1.3.6), encoded by C1H56_RS02815 or C1H56_RS02820 or C1H56_RS02810.
- Citrate + Coenzyme A + proton <=> Acetyl-CoA + Water + Oxaloacetate in the cytosol. Oxaloacetate synthase, reversible (EC 2.3.3.1, 2.3.3.3, 4.1.3.7), encoded by C1H56_RS09445.
- ATP + Oxaloacetate => ADP + Carbon dioxide + Phosphoenolpyruvate in the cytosol. phosphoenolpyruvate carboxykinase (EC 4.1.1.49), encoded by C1H56_RS12605.
- L-malate + Nicotinamide adenine dinucleotide => Carbon dioxide + Nicotinamide adenine dinucleotide - reduced + Pyruvate in the cytosol. malic enzyme (NAD) (EC 1.1.1.38), encoded by C1H56_RS04715.

Subsystem: Citric acid cycle